DTDP-L-rhamnose biosynthesis in Salegentibacter mishustinae

Class: Carbohydrate biosynthesis. Proteins placed by automatic annotation (unreviewed entries).

Member: dTDP-4-dehydrorhamnose 3,5-epimerase (EC 5.1.3.13). Genes: APR42_14160 (A0A0Q9ZM53)
  dTDP-4-dehydro-6-deoxy-alpha-D-glucose = dTDP-4-dehydro-beta-L-rhamnose [RHEA:16969]
Member: dTDP-4-dehydrorhamnose reductase (EC 1.1.1.133). Genes: APR42_04845 (A0A0Q9ZGL2), APR42_14165 (A0A0Q9ZN48)
  dTDP-beta-L-rhamnose + NADP(+) = dTDP-4-dehydro-beta-L-rhamnose + NADPH + H(+) [RHEA:21796]
